Phospholipid metabolism in Cytobacillus solani

Class: Lipid metabolism. Proteins placed by automatic annotation (unreviewed entries).

Member: acyl phosphate:glycerol-3-phosphate acyltransferase (EC 2.3.1.275). Genes: plsY (AN957_03575, A0A0Q3QJM7), plsY (AN957_14235, A0A0Q3QPH4), plsY (AN957_13085, A0A0Q3VH56)
  an acyl phosphate + sn-glycerol 3-phosphate = a 1-acyl-sn-glycero-3-phosphate + phosphate [RHEA:34075]
Member: phosphate acyltransferase (EC 2.3.1.274). Genes: plsX (AN957_10990, A0A0Q3QLY5)
  a fatty acyl-[ACP] + phosphate = an acyl phosphate + holo-[ACP] [RHEA:42292]
